D-ribose degradation in Phragmitibacter flavus

Class: Carbohydrate metabolism. Proteins placed by automatic annotation (unreviewed entries).

Sub-pathway: D-ribose 5-phosphate from beta-D-ribopyranose
Step 2 of 2: ribokinase (EC 2.7.1.15). Genes: rbsK (FEM03_11830, A0A5R8KEK2)
  D-ribose + ATP = D-ribose 5-phosphate + ADP + H(+) [RHEA:13697]
